L-methionine biosynthesis via salvage pathway in Pedobacter hartonius

Class: Amino-acid biosynthesis. Proteins placed by automatic annotation (unreviewed entries).

Other members. Genes: SAMN05443550_101321 (A0A1H3WQG4)
